A KEGG organism pathway
Organism: Aestuariibaculum sp. YM273 (Prokaryotes > Bacteria > Bacteroidota > Aestuariibaculum)
Genes are placed on KEGG's reference pathway by orthology. The organism may not use every step.

[Reactions]
UDP-N-acetyl-alpha-D-glucosamine => UDP-N-acetyl-3-(1-carboxyvinyl)-D-glucosamine. Phosphoenolpyruvate + UDP-N-acetyl-alpha-D-glucosamine <=> UDP-N-acetyl-3-(1-carboxyvinyl)-D-glucosamine + Orthophosphate (R00660, EC 2.5.1.7). Catalysed by UDP-N-acetylglucosamine 1-carboxyvinyltransferase: murA (RBH94_11885).
UDP-N-acetyl-3-(1-carboxyvinyl)-D-glucosamine => UDP-N-acetylmuramate. UDP-N-acetylmuramate + NAD+ <=> UDP-N-acetyl-3-(1-carboxyvinyl)-D-glucosamine + NADH + H+ (R03191, EC 1.3.1.98). Catalysed by UDP-N-acetylmuramate dehydrogenase: murB (RBH94_09825).
UDP-N-acetylmuramate => UDP-N-acetylmuramoyl-L-alanine. ATP + UDP-N-acetylmuramate + L-Alanine <=> ADP + Orthophosphate + UDP-N-acetylmuramoyl-L-alanine (R03193, EC 6.3.2.8). Catalysed by UDP-N-acetylmuramate--alanine ligase: murC (RBH94_09290).
UDP-N-acetylmuramoyl-L-alanine => UDP-N-acetylmuramoyl-L-alanyl-D-glutamate. ATP + UDP-N-acetylmuramoyl-L-alanine + D-Glutamate <=> ADP + Orthophosphate + UDP-N-acetylmuramoyl-L-alanyl-D-glutamate (R02783, EC 6.3.2.9). Catalysed by UDP-N-acetylmuramoylalanine--D-glutamate ligase: murD (RBH94_09275).
UDP-N-acetylmuramoyl-L-alanyl-gamma-D-glutamyl-L-lysine + D-Alanyl-D-alanine => UDPMurNAc(oyl-L-Ala-D-gamma-Glu-L-Lys-D-Ala-D-Ala). ATP + UDP-N-acetylmuramoyl-L-alanyl-gamma-D-glutamyl-L-lysine + D-Alanyl-D-alanine <=> ADP + Orthophosphate + UDPMurNAc(oyl-L-Ala-D-gamma-Glu-L-Lys-D-Ala-D-Ala) (R04573, EC 6.3.2.10). Catalysed by UDP-N-acetylmuramoyl-tripeptide--D-alanyl-D-alanine ligase: murF (RBH94_03055).
UDPMurNAc(oyl-L-Ala-D-gamma-Glu-L-Lys-D-Ala-D-Ala) + di-trans,poly-cis-Undecaprenyl phosphate => MurAc(oyl-L-Ala-D-gamma-Glu-L-Lys-D-Ala-D-Ala)-diphospho-undecaprenol. UDPMurNAc(oyl-L-Ala-D-gamma-Glu-L-Lys-D-Ala-D-Ala) + di-trans,poly-cis-Undecaprenyl phosphate <=> UMP + MurAc(oyl-L-Ala-D-gamma-Glu-L-Lys-D-Ala-D-Ala)-diphospho-undecaprenol (R05629, EC 2.7.8.13). Catalysed by phospho-N-acetylmuramoyl-pentapeptide-transferase: mraY (RBH94_09270).
MurAc(oyl-L-Ala-D-gamma-Glu-L-Lys-D-Ala-D-Ala)-diphospho-undecaprenol => Undecaprenyl-diphospho-N-acetylmuramoyl-(N-acetylglucosamine)-L-alanyl-gamma-D-glutamyl-L-lysyl-D-alanyl-D-alanine. MurAc(oyl-L-Ala-D-gamma-Glu-L-Lys-D-Ala-D-Ala)-diphospho-undecaprenol + UDP-N-acetyl-alpha-D-glucosamine <=> Undecaprenyl-diphospho-N-acetylmuramoyl-(N-acetylglucosamine)-L-alanyl-gamma-D-glutamyl-L-lysyl-D-alanyl-D-alanine + UDP (R05662, EC 2.4.1.227). Catalysed by UDP-N-acetylglucosamine--N-acetylmuramyl-(pentapeptide) pyrophosphoryl-undecaprenol N-acetylglucosamine transferase: murG (RBH94_09285).
UDP-N-acetylmuramoyl-L-alanyl-D-glutamate => UDP-N-acetylmuramoyl-L-alanyl-gamma-D-glutamyl-meso-2,6-diaminopimelate. ATP + UDP-N-acetylmuramoyl-L-alanyl-D-glutamate + meso-2,6-Diaminoheptanedioate <=> ADP + Orthophosphate + UDP-N-acetylmuramoyl-L-alanyl-gamma-D-glutamyl-meso-2,6-diaminopimelate (R02788, EC 6.3.2.13). Catalysed by UDP-N-acetylmuramoyl-L-alanyl-D-glutamate--2,6-diaminopimelate ligase: RBH94_09265.
UDP-N-acetylmuramoyl-L-alanyl-gamma-D-glutamyl-meso-2,6-diaminopimelate + D-Alanyl-D-alanine => UDP-N-acetylmuramoyl-L-alanyl-D-glutamyl-6-carboxy-L-lysyl-D-alanyl-D-alanine. ATP + UDP-N-acetylmuramoyl-L-alanyl-gamma-D-glutamyl-meso-2,6-diaminopimelate + D-Alanyl-D-alanine <=> ADP + Orthophosphate + UDP-N-acetylmuramoyl-L-alanyl-D-glutamyl-6-carboxy-L-lysyl-D-alanyl-D-alanine (R04617, EC 6.3.2.10). Catalysed by UDP-N-acetylmuramoyl-tripeptide--D-alanyl-D-alanine ligase: murF.
UDP-N-acetylmuramoyl-L-alanyl-D-glutamyl-6-carboxy-L-lysyl-D-alanyl-D-alanine + di-trans,poly-cis-Undecaprenyl phosphate => Undecaprenyl-diphospho-N-acetylmuramoyl-L-alanyl-D-glutamyl-meso-2,6-diaminopimeloyl-D-alanyl-D-alanine. UDP-N-acetylmuramoyl-L-alanyl-D-glutamyl-6-carboxy-L-lysyl-D-alanyl-D-alanine + di-trans,poly-cis-Undecaprenyl phosphate <=> UMP + Undecaprenyl-diphospho-N-acetylmuramoyl-L-alanyl-D-glutamyl-meso-2,6-diaminopimeloyl-D-alanyl-D-alanine (R05630, EC 2.7.8.13). Catalysed by phospho-N-acetylmuramoyl-pentapeptide-transferase: mraY.
Undecaprenyl-diphospho-N-acetylmuramoyl-L-alanyl-D-glutamyl-meso-2,6-diaminopimeloyl-D-alanyl-D-alanine => Undecaprenyl-diphospho-N-acetylmuramoyl-(N-acetylglucosamine)-L-alanyl-D-glutamyl-meso-2,6-diaminopimeloyl-D-alanyl-D-alanine. Undecaprenyl-diphospho-N-acetylmuramoyl-L-alanyl-D-glutamyl-meso-2,6-diaminopimeloyl-D-alanyl-D-alanine + UDP-N-acetyl-alpha-D-glucosamine <=> Undecaprenyl-diphospho-N-acetylmuramoyl-(N-acetylglucosamine)-L-alanyl-D-glutamyl-meso-2,6-diaminopimeloyl-D-alanyl-D-alanine + UDP (R05032, EC 2.4.1.227). Catalysed by UDP-N-acetylglucosamine--N-acetylmuramyl-(pentapeptide) pyrophosphoryl-undecaprenol N-acetylglucosamine transferase: murG.
UDP-N-acetyl-3-(1-carboxyvinyl)-D-glucosamine => UDP-N-acetylmuramate. UDP-N-acetylmuramate + NADP+ <=> UDP-N-acetyl-3-(1-carboxyvinyl)-D-glucosamine + NADPH + H+ (R03192, EC 1.3.1.98). Catalysed by UDP-N-acetylmuramate dehydrogenase: murB.
D-Alanine <=> D-Alanyl-D-alanine. ATP + 2 D-Alanine <=> ADP + Orthophosphate + D-Alanyl-D-alanine (R01150, EC 6.3.2.4). Catalysed by D-alanine-D-alanine ligase: RBH94_02485.
trans,trans-Farnesyl diphosphate => di-trans,poly-cis-Undecaprenyl diphosphate. trans,trans-Farnesyl diphosphate + 8 Isopentenyl diphosphate <=> di-trans,poly-cis-Undecaprenyl diphosphate + 8 Diphosphate (R06447, EC 2.5.1.31). Catalysed by undecaprenyl diphosphate synthase: RBH94_07490.
di-trans,poly-cis-Undecaprenyl diphosphate => di-trans,poly-cis-Undecaprenyl phosphate. di-trans,poly-cis-Undecaprenyl diphosphate + H2O <=> di-trans,poly-cis-Undecaprenyl phosphate + Orthophosphate (R05627, EC 3.6.1.27). Catalysed by undecaprenyl-diphosphatase: RBH94_04320; undecaprenyl-diphosphatase: RBH94_15630.

[Other genes on the map]
mtgA (RBH94_06090): monofunctional biosynthetic peptidoglycan transglycosylase [K03814; EC 2.4.99.28]
RBH94_04685: transglycosylase domain-containing protein [K05366; EC 2.4.99.28, 3.4.16.4]
RBH94_05290: transglycosylase domain-containing protein [K05366; EC 2.4.99.28, 3.4.16.4]
RBH94_09280: FtsW/RodA/SpoVE family cell cycle protein [K03588; EC 2.4.99.28]
rodA (RBH94_08210): rod shape-determining protein RodA [K05837; EC 2.4.99.28]
mrdA (RBH94_08215): penicillin-binding protein 2 [K05515; EC 3.4.16.4]
RBH94_09260: penicillin-binding protein [K03587; EC 3.4.16.4]

Name of this pathway: Peptidoglycan biosynthesis - Aestuariibaculum sp. YM273
KEGG pathway aest00550
Class: Metabolism > Glycan biosynthesis and metabolism
